MapMan bin: Cytoskeleton organisation > microfilament network > myosin microfilament-based motor protein activities > myosin adaptor protein (MadA)
Species: Utricularia gibba
Database: MapMan bin assignment (PLAZA 5.0)
Identifier: 20.2.4.4
Parent bin: Cytoskeleton organisation > microfilament network > myosin microfilament-based motor protein activities

Genes assigned to this bin (3):
- unitig_26.g10151
- unitig_52.g16840
- unitig_26.g8965
